L-homocysteine biosynthesis in Halomonas heilongjiangensis

Class: Amino-acid biosynthesis. Proteins placed by automatic annotation (unreviewed entries).

Sub-pathway: L-homocysteine from S-adenosyl-L-homocysteine
Step 1 of 1: adenosylhomocysteinase (EC 3.13.2.1). Genes: ahcY (C1H66_12295, A0A2N7TLT9)
  S-adenosyl-L-homocysteine + H2O = L-homocysteine + adenosine [RHEA:21708]
